Capsidiol biosynthesis

Organism: Picea abies
Source: Plant Reactome R-PAB-1119499; GO: phytoalexin biosynthetic process (GO:0052315)

Inferred computationally, by protein orthology, from the curated rice pathway; names of forms and residue numbers follow that pathway's proteins.

Parent pathway: Secondary metabolism

Steps:

(1) trans-trans farnesyl diphosphate>5-epi-aristolochene+diphosphate
Equation: FAPP => 5-epi-aristolochene + PPi
Compartment: cytosol
Enzyme or catalyst: Homologues of terpene synthase (LOC_OS03G31430.1), aristolochene synthase activity (EC 4.2.3.9)
Where:
  FAPP = 2-trans,6-trans-farnesyl diphosphate(3-)
  Homologues of terpene synthase (LOC_OS03G31430.1) = any of MA_10426719g0010, MA_328490g0010, MA_823966g0010, MA_10426561g0010, MA_14092g0010, MA_10426551g0010, MA_10435148g0010, MA_70145g0010, MA_10434494g0010, MA_74237g0010, MA_86213g0010, MA_177655g0010, MA_17608g0020, MA_10196363g0010, MA_10436878g0020, MA_269949g0010, MA_18743g0010, MA_10435706g0010, MA_387252g0010, MA_1830g0010, MA_25537g0010, MA_10433916g0010, MA_167185g0010, MA_18053g0010, MA_9461183g0010, MA_10434542g0010

Members (26): MA_10196363g0010, MA_10426551g0010, MA_10426561g0010, MA_10426719g0010, MA_10433916g0010, MA_10434494g0010, MA_10434542g0010, MA_10435148g0010, MA_10435706g0010, MA_10436878g0020, MA_14092g0010, MA_167185g0010, MA_17608g0020, MA_177655g0010, MA_18053g0010, MA_1830g0010, MA_18743g0010, MA_25537g0010, MA_269949g0010, MA_328490g0010, MA_387252g0010, MA_70145g0010, MA_74237g0010, MA_823966g0010, MA_86213g0010, MA_9461183g0010